EMBL GEMs Polynucleobacter duraquae MWH MoK4: NAD Metabolism
Organism: Polynucleobacter duraquae MWH MoK4
4 reactions and 3 genes.
The model file names no subsystems; reactions are grouped by the subsystem or pathway that their identifiers have in BiGG, VMH, KEGG or MetaCyc, so a group may be only a fragment of its pathway.

1. Nicotinate-mononucleotide adenylyltransferase (NADS2), EC 6.3.5.1
   ATP + Deamino-NAD+ + L-Glutamine + H2O → AMP + L-Glutamate + H+ + NAD+ + Diphosphate  (cytosol)
   Genes: WP_046331115.1

2. Nicotinamide ribonucleotide phosphohydrolase (NMNHYD), EC 3.1.3.5
   H2O + NMN → Phosphate + N Ribosylnicotinamide C11H15N2O5  (cytosol)
   Genes: WP_046330210.1 or WP_046330867.1

3. Nicotinate D-ribonucleotide synthase (ATP) (NICRNS), EC 2.7.1.173
   ATP + Nicotinate D-ribonucleoside → ADP + H+ + Nicotinate D-ribonucleotide  (cytosol)
   Genes: WP_046330210.1 or WP_046330867.1

4. 5'-nucleotidase (NT5C), EC 3.1.3.5
   H2O + Nicotinate D-ribonucleotide → Phosphate + Nicotinate D-ribonucleoside  (cytosol)
   Genes: WP_046330210.1